A KEGG organism pathway
Organism: Pyricularia pennisetigena (Eukaryotes > Fungi > Ascomycetes > Sordariomycetes)
The steps and any description are KEGG's general ones. This genome's genes are matched to them by orthology.

## Reactions
  2-Oxo-3-hydroxy-4-phosphobutanoate <=> O-Phospho-4-hydroxy-L-threonine. O-Phospho-4-hydroxy-L-threonine + 2-Oxoglutarate <=> 2-Oxo-3-hydroxy-4-phosphobutanoate + L-Glutamate (R05085, EC 2.6.1.52). Catalysed by phosphoserine aminotransferase: PpBr36_04538.
  Pyridoxine phosphate => Pyridoxal phosphate. Pyridoxine phosphate + Oxygen <=> Hydrogen peroxide + Pyridoxal phosphate (R00278, EC 1.4.3.5). Catalysed by pyridoxamine 5'-phosphate oxidase: PpBr36_01051, PpBr36_02913.
  D-Ribose 5-phosphate + D-Glyceraldehyde 3-phosphate + L-Glutamine => Pyridoxal phosphate. D-Ribose 5-phosphate + D-Glyceraldehyde 3-phosphate + L-Glutamine <=> Pyridoxal phosphate + L-Glutamate + 3 H2O + Orthophosphate (R10089, EC 4.3.3.6). Catalysed by pyridoxal 5'-phosphate synthase pdxS subunit: PpBr36_02808; pyridoxal 5'-phosphate synthase pdxT subunit: PpBr36_02809.
  O-Phospho-4-hydroxy-L-threonine => 4-Hydroxy-L-threonine. O-Phospho-4-hydroxy-L-threonine + H2O <=> 4-Hydroxy-L-threonine + Orthophosphate (R05086, EC 4.2.3.1). Catalysed by threonine synthase: PpBr36_00599, PpBr36_04353.
  Pyridoxine <=> Pyridoxal. Pyridoxine + NADP+ <=> Pyridoxal + NADPH + H+ (R01708, EC 1.1.1.65). Catalysed by pyridoxine 4-dehydrogenase: PpBr36_08769.
  Pyridoxal => Pyridoxal phosphate. ATP + Pyridoxal <=> ADP + Pyridoxal phosphate (R00174, EC 2.7.1.35). Catalysed by pyridoxine kinase: PpBr36_08649.
  Pyridoxine <=> Pyridoxal. Pyridoxine + Oxygen <=> Pyridoxal + Hydrogen peroxide (R01711, EC 1.4.3.5). Catalysed by pyridoxamine 5'-phosphate oxidase: PpBr36_01051, PpBr36_02913.
  Pyridoxine => Pyridoxine phosphate. ATP + Pyridoxine <=> ADP + Pyridoxine phosphate (R01909, EC 2.7.1.35). Catalysed by pyridoxine kinase: PpBr36_08649.
  Pyridoxamine phosphate => Pyridoxal phosphate. Pyridoxamine phosphate + H2O + Oxygen <=> Pyridoxal phosphate + Ammonia + Hydrogen peroxide (R00277, EC 1.4.3.5). Catalysed by pyridoxamine 5'-phosphate oxidase: PpBr36_01051, PpBr36_02913.
  Pyridoxamine <=> Pyridoxal. Pyridoxamine + H2O + Oxygen <=> Pyridoxal + Ammonia + Hydrogen peroxide (R01710, EC 1.4.3.5). Catalysed by pyridoxamine 5'-phosphate oxidase: PpBr36_01051, PpBr36_02913.
  Pyridoxamine => Pyridoxamine phosphate. ATP + Pyridoxamine <=> ADP + Pyridoxamine phosphate (R02493, EC 2.7.1.35). Catalysed by pyridoxine kinase: PpBr36_08649.

The pathway described above: Vitamin B6 metabolism - Pyricularia pennisetigena
KEGG pathway ppei00750
Class: Metabolism > Metabolism of cofactors and vitamins

## Modules complete in this genome
  Pyridoxal phosphate biosynthesis, R5P + glyceraldehyde-3P + glutamine => pyridoxal-P (M00916)
